Acylcarnitine (10Z)-heptadec-10-enoylcarnitine (SMP0124309, PW125765)

Organism: Homo sapiens
Category: Metabolite Pathway / Metabolic

Description:
(10Z)-heptadec-10-enoylcarnitine is an acylcarnitine. The general role of acylcarnitines is to transport acyl-groups, organic acids and fatty acids, from the cytoplasm into the mitochondria so that they can be broken down to produce energy. As part of this process, (10Z)-heptadec-10-enoic acid is first transported into the cell via the long-chain fatty acid transport protein 1 (FATP1). Once inside the cell it undergoes a reaction to form an acyl-CoA derivative called (10Z)-heptadec-10-enoyl-CoA. This reaction is facilitated by the long-chain fatty-acid CoA ligase 1 protein, which adds a CoA moiety to appropriate acyl groups. Many acyl-CoA groups will then further react with other zwitterionic compounds such as carnitine (to form acylcarnitines) and amino acids (to form acyl amides). The carnitine needed to form acylcarnitines inside the cell is transported into the cell by the organic cation/carnitine transporter 2. In forming an acylcarnitine derivative, (10Z)-heptadec-10-enoyl-CoA reacts with L-carnitine to form (10Z)-heptadec-10-enoylcarnitine. This reaction is catalyzed by carnitine O-palmitoyltransferase. This enzyme resides in the mitochondrial outer membrane. While this reaction takes place, the (10Z)-heptadec-10-enoylcarnitine is moved into the mitochondrial intermembrane space. Following the reaction, the newly synthesized acylcarnitine is transported into the mitochondrial matrix by a mitochondrial carnitine/acylcarnitine carrier protein found in the mitochondrial inner membrane. Once in the matrix, (10Z)-heptadec-10-enoylcarnitine can react with the carnitine O-palmitoyltransferase 2 enzyme found in the mitochondrial inner membrane to once again form (10Z)-heptadec-10-enoyl-CoA and L-carnitine. (10Z)-heptadec-10-enoyl-CoA then enters into the mitochondrial beta-oxidation pathway to form aceytl-CoA. Acetyl-CoA can go on to enter the TCA cycle, or it can react with L-carnitine to form L-acetylcarnitine in a reaction catalyzed by Carnitine O-acetyltransferase. This reaction can occur in both directions, and L-acetylcarnitine and CoA can react to form acetyl-CoA and L-carnitine in certain circumstances. Finally, acetyl-CoA in the cytosol can be catalyzed by acetyl-CoA carboxylase 1 to form malonyl-CoA, which inhibits the action of carnitine O-palmitoyltransferase 1, thereby preventing (10Z)-heptadec-10-enoylcarnitine from forming and thereby preventing it from being transported into the mitochondria.

Reactions among these elements:
1. Malonyl-CoA => Acetyl-CoA + Carbon dioxide; catalysed by Malonyl-CoA decarboxylase, mitochondrial (MLYCD)
2. Acetyl-CoA + L-Carnitine <=> L-Acetylcarnitine + Coenzyme A; catalysed by Carnitine O-acetyltransferase (CRAT)
3. L-Acetylcarnitine + L-Carnitine => Acetyl-CoA + Coenzyme A; catalysed by Carnitine O-acetyltransferase (CRAT)
4. Acetyl-CoA => Malonyl-CoA; catalysed by Acetyl-CoA carboxylase 1 (ACACA)

Proteins:
Carnitine O-palmitoyltransferase 1, liver isoform (CPT1A, P50416); Long-chain fatty acid transport protein 1 (SLC27A1, Q6PCB7); Mitochondrial carnitine/acylcarnitine carrier protein (SLC25A20, O43772); Long-chain-fatty-acid--CoA ligase 1 (ACSL1, P33121); Acetyl-CoA carboxylase 1 (ACACA, Q13085); Malonyl-CoA decarboxylase, mitochondrial (MLYCD, O95822); Carnitine O-palmitoyltransferase 2, mitochondrial (CPT2, P23786); Carnitine O-acetyltransferase (CRAT, P43155); Transporter

Genes in the diagram:
SLC22A5

Compounds and other labels in the diagram:
Acetyl-CoA; Adenosine monophosphate; Adenosine triphosphate; Biotin; Carbon dioxide; Coenzyme A; Fatty Acids; L-Acetylcarnitine; L-Carnitine; Magnesium; Malonyl-CoA; Manganese; Pyrophosphate

References:
PMID 1607358, PMID 8584017, PMID 14702039, PMID 12189492, PMID 7892212